# Antifolate resistance - Balaenoptera acutorostrata scammoni (minke whale)
KEGG pathway bacu01523
Organism: Balaenoptera acutorostrata scammoni (minke whale) (Eukaryotes > Animals > Mammals > Artiodactyla)
Genes are placed on KEGG's reference pathway by orthology. The organism may not use every step.
Class: Human Diseases > Drug resistance: antineoplastic

Interactions and regulation (reference wiring, genes placed by orthology)
  Key: -> activation, -| inhibition, => induced expression, =| repressed expression, --- binding, -+- dissociation, ..> indirect effect, -/- lost interaction, ... state change.
  BGC 945 -| TYMS
  Plevitrexed (INN) -| TYMS
  Talotrexin ammonium (USAN) -| DHFR/103002085 [DHFR]
  Trimetrexate (USAN/INN) -| DHFR/103002085 [DHFR]
  CHUK/IKBKB/IKBKG -> NFKB1/RELA (indirect effect)
  NFKB1/RELA => TNF; IL1B; IL6

Genes
  103002085: dihydrofolate reductase-like [K00287; EC 1.5.1.3]
  DHFR (103019848): dihydrofolate reductase [K00287; EC 1.5.1.3]
  MTR (102999584): 5-methyltetrahydrofolate-homocysteine methyltransferase [K00548; EC 2.1.1.13]
  TYMS (103006635): thymidylate synthetase [K00560; EC 2.1.1.45]
  SHMT1 (103007449): serine hydroxymethyltransferase 1 [K00600; EC 2.1.2.1]
  SHMT2 (103013352): serine hydroxymethyltransferase 2 [K00600; EC 2.1.2.1]
  ATIC (103007798): 5-aminoimidazole-4-carboxamide ribonucleotide formyltransferase/IMP cyclohydrolase [K00602; EC 2.1.2.3, 3.5.4.10]
  GGH (103016741): gamma-glutamyl hydrolase [K01307; EC 3.4.19.9]
  FPGS (103007454): folylpolyglutamate synthase [K01930; EC 6.3.2.17]
  NFKB1 (102999230): nuclear factor kappa B subunit 1 [K02580]
  TNF (103005897): tumor necrosis factor [K03156]
  CHUK (103015414): conserved helix-loop-helix ubiquitous kinase [K04467; EC 2.7.11.10]
  IL1B (103008438): interleukin 1 beta [K04519]
  RELA (103019614): RELA proto-oncogene, NF-kB subunit [K04735]
  IL6 (103008558): interleukin 6 [K05405]
  ABCC1 (103008581): ATP binding cassette subfamily C member 1 [K05665; EC 7.6.2.3]
  ABCC2 (103012547): ATP binding cassette subfamily C member 2 [K05666]
  ABCC3 (103017508): ATP binding cassette subfamily C member 3 [K05667]
  ABCC5 (103011227): ATP binding cassette subfamily C member 5 [K05668]
  ABCC4 (103007367): ATP binding cassette subfamily C member 4 [K05673]
  ABCG2 (103003502): ATP binding cassette subfamily G member 2 (Junior blood group) [K05681]
  IKBKB (103015119): inhibitor of nuclear factor kappa B kinase subunit beta [K07209; EC 2.7.11.10]
  IKBKG (103017855): NF-kappa-B essential modulator-like [K07210]
  GART (102999179): phosphoribosylglycinamide formyltransferase, phosphoribosylglycinamide synthetase, phosphoribosylaminoimidazole synthetase [K11787; EC 6.3.4.13, 2.1.2.2, 6.3.3.1]
  FOLR2 (102997287): folate receptor beta [K13649]
  FOLR1 (102997580): folate receptor 1 [K13649]
  SLC19A1 (103006639): solute carrier family 19 member 1 [K14609]
  SLC46A1 (103001026): solute carrier family 46 member 1 [K14613]
  MTHFR (102998853): methylenetetrahydrofolate reductase [K25004; EC 1.5.1.53]
